Cationic antimicrobial peptide (CAMP) resistance - Phytohabitans flavus
KEGG pathway pfla01503
Organism: Phytohabitans flavus (Prokaryotes > Bacteria > Actinomycetota > Phytohabitans)
Genes are placed on KEGG's reference pathway by orthology. The organism may not use every step.
Class: Human Diseases > Drug resistance: antimicrobial

Genes:
- amiA (Pflav_070060): N-acetylmuramoyl-L-alanine amidase [K01448; EC 3.5.1.28]
- ppiA (Pflav_071130): peptidyl-prolyl cis-trans isomerase [K03767; EC 5.2.1.8]
